Trehalose biosynthesis in Saccharicrinis carchari

Class: Glycan biosynthesis. Proteins placed by automatic annotation (unreviewed entries).

Member: alpha,alpha-trehalose-phosphate synthase (UDP-forming) (EC 2.4.1.15). Genes: SAMN06265379_11342 (A0A521F1U0)
  D-glucose 6-phosphate + UDP-alpha-D-glucose = alpha,alpha-trehalose 6-phosphate + UDP + H(+) [RHEA:18889]
